Organism: Simiduia agarivorans SA1 = DSM 21679. Proteins placed by automatic annotation (unreviewed entries).

Sub-pathway: D-alanine from L-alanine
Step 1 of 1: alanine racemase (EC 5.1.1.1). Genes: M5M_09255 (K4KLT5)
  L-alanine = D-alanine [RHEA:20249]

Pathway: D-alanine biosynthesis (amino-acid biosynthesis) in Simiduia agarivorans SA1 = DSM 21679.
